Pathway: Lipoic acid metabolism - Planktothrix rubescens
KEGG pathway prun00785
Organism: Planktothrix rubescens (Prokaryotes > Bacteria > Cyanobacteriota > Planktothrix)
Derived from the reference map by orthology, which does not show that the pathway is active here.
Class: Metabolism > Metabolism of cofactors and vitamins

Pyruvate oxidation, pyruvate => acetyl-CoA (module M00307, complete in this genome)
1. Pyruvate + Thiamin diphosphate => 2-(alpha-Hydroxyethyl)thiamine diphosphate. Pyruvate + Thiamin diphosphate <=> 2-(alpha-Hydroxyethyl)thiamine diphosphate + CO2 (R00014, EC 1.2.4.1). Catalysed by pyruvate dehydrogenase E1 component subunit alpha: pdhA (PCC7821_03224); pyruvate dehydrogenase E1 component subunit beta: pdhB (PCC7821_02709).
2. 2-(alpha-Hydroxyethyl)thiamine diphosphate + Enzyme N6-(lipoyl)lysine <=> [Dihydrolipoyllysine-residue acetyltransferase] S-acetyldihydrolipoyllysine + Thiamin diphosphate (R03270, EC 1.2.4.1). Catalysed by pyruvate dehydrogenase E1 component subunit alpha: pdhA; pyruvate dehydrogenase E1 component subunit beta: pdhB.
3. [Dihydrolipoyllysine-residue acetyltransferase] S-acetyldihydrolipoyllysine => Acetyl-CoA + Enzyme N6-(dihydrolipoyl)lysine. Acetyl-CoA + Enzyme N6-(dihydrolipoyl)lysine <=> CoA + [Dihydrolipoyllysine-residue acetyltransferase] S-acetyldihydrolipoyllysine (R02569, EC 2.3.1.12). Catalysed by pyruvate dehydrogenase E2 component (dihydrolipoyllysine-residue acetyltransferase): LTA2 (PCC7821_03742).
- Alternative to steps 1-3: Pyruvate => Acetyl-CoA. Pyruvate + CoA + NAD+ <=> Acetyl-CoA + CO2 + NADH + H+ (R00209, EC 1.2.1.104). Catalysed by pyruvate dehydrogenase E1 component subunit alpha: pdhA; pyruvate dehydrogenase E1 component subunit beta: pdhB; dihydrolipoyl dehydrogenase: lpdA (PCC7821_04825); pyruvate dehydrogenase E2 component (dihydrolipoyllysine-residue acetyltransferase): LTA2. Alternatively: 2 Reduced ferredoxin + Acetyl-CoA + CO2 + 2 H+ <=> 2 Oxidized ferredoxin + Pyruvate + CoA (R01196, EC 1.2.7.1). Catalysed by pyruvate-ferredoxin/flavodoxin oxidoreductase: nifJ (PCC7821_00221). Alternatively: Pyruvate + CoA + Oxidized flavodoxin <=> Acetyl-CoA + CO2 + Reduced flavodoxin (R10866, EC 1.2.8.1). Catalysed by pyruvate-ferredoxin/flavodoxin oxidoreductase: nifJ.
4. Enzyme N6-(dihydrolipoyl)lysine <=> Enzyme N6-(lipoyl)lysine. Enzyme N6-(dihydrolipoyl)lysine + NAD+ <=> Enzyme N6-(lipoyl)lysine + NADH + H+ (R07618, EC 1.8.1.4). Catalysed by dihydrolipoyl dehydrogenase: lpdA.

Lipoic acid biosynthesis, plants and bacteria, octanoyl-ACP => dihydrolipoyl-E2/H (module M00881, complete in this genome)
1. Octanoyl-[acp] => [Lipoyl-carrier protein E2]-N6-octanoyl-L-lysine. Octanoyl-[acp] + Lipoyl-carrier protein E2 <=> [Lipoyl-carrier protein E2]-N6-octanoyl-L-lysine + Acyl-carrier protein (R12427, EC 2.3.1.181). Catalysed by lipoyl(octanoyl) transferase: lipB (PCC7821_00563).
2. [Lipoyl-carrier protein E2]-N6-octanoyl-L-lysine => Enzyme N6-(dihydrolipoyl)lysine. [Lipoyl-carrier protein E2]-N6-octanoyl-L-lysine + [Fe-S] cluster scaffold protein carrying a [4Fe-4S]2+ cluster + 2 S-Adenosyl-L-methionine + 2 Reduced [2Fe-2S] ferredoxin + 8 H+ <=> Enzyme N6-(dihydrolipoyl)lysine + [Fe-S] cluster scaffold protein + 2 Hydrogen sulfide + 4 Fe2+ + 2 L-Methionine + 2 5'-Deoxyadenosine + 2 Oxidized [2Fe-2S] ferredoxin (R12423, EC 2.8.1.8). Catalysed by lipoyl synthase: lipA1 (PCC7821_01132), lipA2 (PCC7821_04367).
3. From the substrate of step 1: Octanoyl-[acp] => [Glycine cleavage system H]-N6-octanoyl-L-lysine. Octanoyl-[acp] + Glycine cleavage system H <=> [Glycine cleavage system H]-N6-octanoyl-L-lysine + Acyl-carrier protein (R12428, EC 2.3.1.181). Catalysed by lipoyl(octanoyl) transferase: lipB.
4. [Glycine cleavage system H]-N6-octanoyl-L-lysine => Dihydrolipoylprotein. [Glycine cleavage system H]-N6-octanoyl-L-lysine + [Fe-S] cluster scaffold protein carrying a [4Fe-4S]2+ cluster + 2 S-Adenosyl-L-methionine + 2 Reduced [2Fe-2S] ferredoxin + 8 H+ <=> Dihydrolipoylprotein + [Fe-S] cluster scaffold protein + 2 Hydrogen sulfide + 4 Fe2+ + 2 L-Methionine + 2 5'-Deoxyadenosine + 2 Oxidized [2Fe-2S] ferredoxin (R12424, EC 2.8.1.8). Catalysed by lipoyl synthase: lipA1, lipA2.

Glycine cleavage system (module M00621, complete in this genome)
1. Glycine + Lipoylprotein <=> [Protein]-S8-aminomethyldihydrolipoyllysine + CO2 (R03425, EC 1.4.4.2). Catalysed by glycine cleavage system P protein (glycine dehydrogenase): gcvP (PCC7821_00036).
2. [Protein]-S8-aminomethyldihydrolipoyllysine + Tetrahydrofolate <=> Dihydrolipoylprotein + 5,10-Methylenetetrahydrofolate + Ammonia (R04125, EC 2.1.2.10). Catalysed by glycine cleavage system T protein (aminomethyltransferase): gcvT (PCC7821_04114).
3. Dihydrolipoylprotein <=> Lipoylprotein. Dihydrolipoylprotein + NAD+ <=> Lipoylprotein + NADH + H+ (R03815, EC 1.8.1.4). Catalysed by dihydrolipoyl dehydrogenase: lpdA.
4. From the substrate of step 2: Glycine + Tetrahydrofolate => Ammonia + 5,10-Methylenetetrahydrofolate. Glycine + Tetrahydrofolate + NAD+ <=> 5,10-Methylenetetrahydrofolate + Ammonia + CO2 + NADH + H+ (R01221, EC 1.4.1.27). Catalysed by glycine cleavage system P protein (glycine dehydrogenase): gcvP; dihydrolipoyl dehydrogenase: lpdA; glycine cleavage system T protein (aminomethyltransferase): gcvT; glycine cleavage system H protein: gcvH (PCC7821_02851).

Further reactions
- (R)-Lipoate => Lipoyl-AMP. ATP + (R)-Lipoate <=> Diphosphate + Lipoyl-AMP (R07770, EC 6.3.1.20). Catalysed by lipoate---protein ligase: lipM (PCC7821_02005).
- Octanoic acid => [Lipoyl-carrier protein E2]-N6-octanoyl-L-lysine. ATP + Octanoic acid + Lipoyl-carrier protein E2 <=> [Lipoyl-carrier protein E2]-N6-octanoyl-L-lysine + AMP + Diphosphate (R12429, EC 6.3.1.20). Catalysed by lipoate---protein ligase: lipM.
- (R)-Lipoate => Lipoylprotein. ATP + (R)-Lipoate + Glycine cleavage system H <=> Lipoylprotein + AMP + Diphosphate (R12433, EC 6.3.1.20). Catalysed by lipoate---protein ligase: lipM.
- Dihydrolipoate => Dihydrolipoyl-AMP. ATP + Dihydrolipoate <=> Dihydrolipoyl-AMP + Diphosphate (R12434). Catalysed by lipoate---protein ligase: lipM.
- (R)-Lipoate => Enzyme N6-(lipoyl)lysine. ATP + (R)-Lipoate + Lipoyl-carrier protein E2 <=> Enzyme N6-(lipoyl)lysine + AMP + Diphosphate (R12449, EC 6.3.1.20). Catalysed by lipoate---protein ligase: lipM.

Modules complete in this genome
- Glycine cleavage system (M00621)
- Pyruvate oxidation, pyruvate => acetyl-CoA (M00307)
- Lipoic acid biosynthesis, plants and bacteria, octanoyl-ACP => dihydrolipoyl-E2/H (M00881)
